L-isoleucine biosynthesis in Methylococcus capsulatus str. Bath

Class: Amino-acid biosynthesis. Proteins placed by automatic annotation (unreviewed entries).

Sub-pathway: 2-oxobutanoate from L-threonine
Step 1 of 1: threonine ammonia-lyase (EC 4.3.1.19). Genes: ilvA (MCA0354, Q3V8A4)
  L-threonine = 2-oxobutanoate + NH4(+) [RHEA:22108]

Sub-pathway: L-isoleucine from 2-oxobutanoate
Step 1 of 4: acetolactate synthase (EC 2.2.1.6). Genes: ilvB (MCA2270, Q3V8A1), ilvN (MCA2271, Q605L0)
  2 pyruvate + H(+) = (2S)-2-acetolactate + CO2 [RHEA:25249]
Step 4 of 4: branched-chain-amino-acid transaminase (EC 2.6.1.42). Genes: ilvE (MCA2344, Q605E0)
  L-isoleucine + 2-oxoglutarate = (S)-3-methyl-2-oxopentanoate + L-glutamate [RHEA:24801]
  L-leucine + 2-oxoglutarate = 4-methyl-2-oxopentanoate + L-glutamate [RHEA:18321]
  L-valine + 2-oxoglutarate = 3-methyl-2-oxobutanoate + L-glutamate [RHEA:24813]
